Carbohydrate-active enzymes of one genome, by CAZy family (locus or protein name [GenBank protein]).
Glycoside Hydrolases (GH) in 64 proteins; GlycosylTransferases (GT) in 71 proteins; Carbohydrate Esterases (CE) in 2 proteins; Auxiliary Activitys (AA) in 11 proteins; Carbohydrate-Binding Modules (CBM) in 11 proteins

GH2 (1): CPARSR23_P25880 [CAK9683595.1]
GH3 (2): CPARSR23_P00970 [CAK9681104.1]; CPARSR23_P25290 [CAK9683536.1]
GH5 (5): CPARSR23_P46770 [CAK9685684.1]; CPARSR23_P20270 [CAK9683034.1]; CPARSR23_P14370 [CAK9682444.1]; CPARSR23_P20900 [CAK9683097.1]; CPARSR23_P18670 [CAK9682874.1]
GH13 (2): CPARSR23_P34660 [CAK9684473.1]; CPARSR23_P24190 [CAK9683426.1]
GH13+GH133 (1): CPARSR23_P50770 [CAK9686084.1]
GH15 (1): CPARSR23_P16120 (fragment) [CAK9682619.1]
GH16 (6): CPARSR23_P43110 [CAK9685318.1]; CPARSR23_P34740 [CAK9684481.1]; CPARSR23_P40100 [CAK9685017.1]; CPARSR23_P32030 [CAK9684210.1]; CPARSR23_P32020 [CAK9684209.1]; CPARSR23_P15280 [CAK9682535.1]
GH17 (5): CPARSR23_P45850 [CAK9685592.1]; CPARSR23_P35490 [CAK9684556.1]; CPARSR23_P52930 [CAK9686300.1]; CPARSR23_P37770 [CAK9684784.1]; CPARSR23_P20780 [CAK9683085.1]
GH18 (6): CPARSR23_P52910 [CAK9686298.1]; CPARSR23_P52900 [CAK9686297.1]; CPARSR23_P12010 [CAK9682208.1]; CPARSR23_P00650 [CAK9681072.1]; CPARSR23_P52890 [CAK9686296.1]; CPARSR23_P24800 [CAK9683487.1]
GH20 (1): CPARSR23_P40390 [CAK9685046.1]
GH31 (1): CPARSR23_P40290 [CAK9685036.1]
GH37 (1): CPARSR23_P28530 [CAK9683860.1]
GH38 (1): CPARSR23_P51120 [CAK9686119.1]
GH47 (2): CPARSR23_P24630 [CAK9683470.1]; CPARSR23_P11400 [CAK9682147.1]
GH63 (1): CPARSR23_P52150 [CAK9686222.1]
GH65 (1): CPARSR23_P08970 [CAK9681904.1]
GH72 (2): CPARSR23_P14320 [CAK9682439.1]; CPARSR23_P36180 (fragment) [CAK9684625.1]
GH72+CBM43 (3): CPARSR23_P23930 [CAK9683400.1]; CPARSR23_P38180 [CAK9684825.1]; CPARSR23_P20620 [CAK9683069.1]
GH76 (3): CPARSR23_P43360 [CAK9685343.1]; CPARSR23_P14010 [CAK9682408.1]; CPARSR23_P13330 [CAK9682340.1]
GH81 (2): CPARSR23_P23130 [CAK9683320.1]; CPARSR23_P57270 [CAK9686734.1]
GH92 (1): CPARSR23_P05050 [CAK9681512.1]
GH114 (2): CPARSR23_P41050 (fragment) [CAK9685112.1]; CPARSR23_P41010 [CAK9685108.1]
GH125 (1): CPARSR23_P40980 [CAK9685105.1]
GH130 (1): CPARSR23_P05320 [CAK9681539.1]
GH132 (3): CPARSR23_P30850 [CAK9684092.1]; CPARSR23_P02930 [CAK9681300.1]; CPARSR23_P58070 [CAK9686814.1]
GHnc (6): CPARSR23_P22810 [CAK9683288.1]; CPARSR23_P02630 [CAK9681270.1]; CPARSR23_P14920 [CAK9682499.1]; CPARSR23_P17640 [CAK9682771.1]; CPARSR23_P45900 [CAK9685597.1]; CPARSR23_P13750 [CAK9682382.1]
GT1 (3): CPARSR23_P26090 [CAK9683616.1]; CPARSR23_P24140 (fragment) [CAK9683421.1]; CPARSR23_P46290 (fragment) [CAK9685636.1]
GT2 (6): CPARSR23_P30450 [CAK9684052.1]; CPARSR23_P29150 [CAK9683922.1]; CPARSR23_P25980 [CAK9683605.1]; CPARSR23_P47910 [CAK9685798.1]; CPARSR23_P53710 [CAK9686378.1]; CPARSR23_P26570 [CAK9683664.1]
GT3 (1): CPARSR23_P06250 [CAK9681632.1]
GT4 (3): CPARSR23_P02280 [CAK9681235.1]; CPARSR23_P56260 [CAK9686633.1]; CPARSR23_P56330 [CAK9686640.1]
GT8 (2): CPARSR23_P10060 [CAK9682013.1]; CPARSR23_P23420 [CAK9683349.1]
GT15 (7): CPARSR23_P53930 [CAK9686400.1]; CPARSR23_P03090 [CAK9681316.1]; CPARSR23_P53940 [CAK9686401.1]; CPARSR23_P03180 [CAK9681325.1]; CPARSR23_P37490 [CAK9684756.1]; CPARSR23_P21520 [CAK9683159.1]; CPARSR23_P18170 [CAK9682824.1]
GT20 (3): CPARSR23_P22970 [CAK9683304.1]; CPARSR23_P05350 [CAK9681542.1]; CPARSR23_P46190 [CAK9685626.1]
GT21 (1): CPARSR23_P35190 [CAK9684526.1]
GT22 (4): CPARSR23_P06660 [CAK9681673.1]; CPARSR23_P53420 (fragment) [CAK9686349.1]; CPARSR23_P50580 [CAK9686065.1]; CPARSR23_P11660 [CAK9682173.1]
GT24 (1): CPARSR23_P17700 [CAK9682777.1]
GT32 (3): CPARSR23_P43550 [CAK9685362.1]; CPARSR23_P57630 [CAK9686770.1]; CPARSR23_P43290 [CAK9685336.1]
GT33 (1): CPARSR23_P52250 [CAK9686232.1]
GT34 (2): CPARSR23_P20660 [CAK9683073.1]; CPARSR23_P36660 [CAK9684673.1]
GT35 (1): CPARSR23_P41850 [CAK9685192.1]
GT39 (5): CPARSR23_P38010 [CAK9684808.1]; CPARSR23_P19170 [CAK9682924.1]; CPARSR23_P47640 [CAK9685771.1]; CPARSR23_P33500 [CAK9684357.1]; CPARSR23_P50390 [CAK9686046.1]
GT48 (3): CPARSR23_P23950 [CAK9683402.1]; CPARSR23_P28800 [CAK9683887.1]; CPARSR23_P20680 [CAK9683075.1]
GT50 (1): CPARSR23_P34550 [CAK9684462.1]
GT57 (3): CPARSR23_P44180 [CAK9685425.1]; CPARSR23_P06070 (fragment) [CAK9681614.1]; CPARSR23_P06060 (fragment) [CAK9681613.1]
GT58 (1): CPARSR23_P56050 [CAK9686612.1]
GT59 (1): CPARSR23_P44040 [CAK9685411.1]
GT62 (4): CPARSR23_P55660 [CAK9686573.1]; CPARSR23_P31640 [CAK9684171.1]; CPARSR23_P31510 [CAK9684158.1]; CPARSR23_P32740 [CAK9684281.1]
GT66 (1): CPARSR23_P10420 [CAK9682049.1]
GT71 (8): CPARSR23_P04100 [CAK9681417.1]; CPARSR23_P14060 [CAK9682413.1]; CPARSR23_P01910 [CAK9681198.1]; CPARSR23_P50260 [CAK9686033.1]; CPARSR23_P15460 [CAK9682553.1]; CPARSR23_P42380 [CAK9685245.1]; CPARSR23_P19940 [CAK9683001.1]; CPARSR23_P02750 [CAK9681282.1]
GT76 (1): CPARSR23_P21270 [CAK9683134.1]
GT91 (5): CPARSR23_P56500 [CAK9686657.1]; CPARSR23_P11940 [CAK9682201.1]; CPARSR23_P56510 [CAK9686658.1]; CPARSR23_P06260 [CAK9681633.1]; CPARSR23_P16970 [CAK9682704.1]
CE4 (1): CPARSR23_P25170 [CAK9683524.1]
CE9 (1): CPARSR23_P46530 [CAK9685660.1]
AA1 (3): CPARSR23_P58580 [CAK9686865.1]; CPARSR23_P40110 [CAK9685018.1]; CPARSR23_P58590 [CAK9686866.1]
AA2 (1): CPARSR23_P17050 [CAK9682712.1]
AA6 (5): CPARSR23_P45250 [CAK9685532.1]; CPARSR23_P04130 [CAK9681420.1]; CPARSR23_P04140 [CAK9681421.1]; CPARSR23_P45240 [CAK9685531.1]; CPARSR23_P45210 [CAK9685528.1]
AAnc (2): CPARSR23_P04390 [CAK9681446.1]; CPARSR23_P04400 [CAK9681447.1]
CBM18+GH16 (1): CPARSR23_P53960 [CAK9686403.1]
CBM21 (2): CPARSR23_P41460 [CAK9685153.1]; CPARSR23_P24070 [CAK9683414.1]
CBM48 (4): CPARSR23_P01410 [CAK9681148.1]; CPARSR23_P46930 [CAK9685700.1]; CPARSR23_P31130 [CAK9684120.1]; CPARSR23_P22530 [CAK9683260.1]
CBM48+GH13 (1): CPARSR23_P55540 [CAK9686561.1]

The entry described above is Lodderomyces parapsilosis SR23, CBS 7157.